N-glycan degradation in Magnaporthiopsis poae ATCC 64411

Class: Glycan metabolism. Proteins placed by automatic annotation (unreviewed entries).

Other members. Genes: MAPG_11910 (A0A0C4EGG8)
